7,8-dihydroneopterin triphosphate biosynthesis in Fusarium tricinctum

Class: Cofactor biosynthesis. Proteins placed by automatic annotation (unreviewed entries).

Sub-pathway: 7,8-dihydroneopterin triphosphate from GTP
Step 1 of 1: GTP cyclohydrolase I (EC 3.5.4.16). Genes: BKA59DRAFT_199349 (A0A8K0RX92)
  GTP + H2O = 7,8-dihydroneopterin 3'-triphosphate + formate + H(+) [RHEA:17473]
